AGORA2 Dorea formicigenerans ERR1204069: Aminosugar metabolism
Organism: Dorea formicigenerans ERR1204069
13 reactions and 13 genes.

1. Hexosaminidase, EC 3.2.1.52
   N,N-diacetylchitobiose + Water ⇌ 2 N-acetyl-D-glucosamine  (cytosol)
   Genes: ERR1204069.contigs.RAST.CDS.1060

2. UDP-N-Acetylglucosamine Diphosphorylase, EC 2.7.7.23
   N-Acetyl-D-glucosamine 1-phosphate + proton + UTP → Diphosphate + UDP-N-acetyl-alpha-D-glucosamine(2-)  (cytosol)
   Genes: ERR1204069.contigs.RAST.CDS.2048 and unknown gene

3. UDP-N-acetylglucosamine 2-epimerase, EC 5.1.3.14
   UDP-N-acetyl-alpha-D-glucosamine(2-) ⇌ UDP-N-acetyl-D-mannosamine  (cytosol)
   Genes: ERR1204069.contigs.RAST.CDS.3028

4. beta-1,4-N-acetylmannosaminyltransferase, EC 2.4.1.187
   UDP-N-acetyl-D-mannosamine + Undecaprenyl diphospho N-acetyl-glucosamine ⇌ N-Acetyl-beta-D-mannosaminyl-1,4-N-acetyl-D- glucosaminyldiphosphoundecaprenol + proton + UDP  (cytosol)

5. UDP-N-acetyl-D-glucosamine 2-epimerase (Hydrolysis), EC 3.2.1.183, 5.1.3.14, 5.1.3.7
   Water + UDP-N-acetyl-alpha-D-glucosamine(2-) ⇌ N-acetyl-D-mannosamine + proton + UDP  (cytosol)
   Genes: ERR1204069.contigs.RAST.CDS.3028

6. N-Acetyl-D-Mannosamine Kinase, EC 2.7.1.60
   N-acetyl-D-mannosamine + ATP → N-acetyl-D-mannosamine 6-phosphate(2-) + ADP + proton  (cytosol)
   Genes: ERR1204069.contigs.RAST.CDS.283

7. N-acetylmannosamine 6-phosphate epimerase, EC 5.1.3.9
   N-acetyl-D-mannosamine 6-phosphate(2-) ⇌ N-acetyl-D-glucosamine 6-phosphate(2-)  (cytosol)
   Genes: ERR1204069.contigs.RAST.CDS.284

8. N-Acetylglucosamine-6-Phosphate Deacetylase, EC 3.5.1.25
   N-acetyl-D-glucosamine 6-phosphate(2-) + Water → Acetate + D-Glucosamine 6-phosphate  (cytosol)
   Genes: ERR1204069.contigs.RAST.CDS.281

9. Glucosamine-6-Phosphate Deaminase, EC 3.5.99.6
   D-Glucosamine 6-phosphate + Water → D-Fructose 6-phosphate + Ammonium  (cytosol)
   Genes: ERR1204069.contigs.RAST.CDS.282 or ERR1204069.contigs.RAST.CDS.940

10. Glutamine-Fructose-6-Phosphate Transaminase, EC 2.6.1.16
   D-Fructose 6-phosphate + L-glutamine → D-Glucosamine 6-phosphate + L-glutamate  (cytosol)
   Genes: ERR1204069.contigs.RAST.CDS.1563

11. UDP-N-Acetylglucosamine 4-Epimerase, EC 5.1.3.7
   UDP-N-acetyl-alpha-D-glucosamine(2-) ⇌ UDP-N-acetyl-D-galactosamine(2-)  (cytosol)
   Genes: ERR1204069.contigs.RAST.CDS.243 or ERR1204069.contigs.RAST.CDS.2614

12. UDP-N-acetylglucosamine 1-carboxyvinyltransferase (EC 2.5.1.7)
   Phosphoenolpyruvate + UDP-N-acetyl-alpha-D-glucosamine(2-) ⇌ hydrogenphosphate + UDP-N-acetyl-3-O-(1-carboxyvinyl)-D-glucosamine  (cytosol)
   Genes: ERR1204069.contigs.RAST.CDS.864

13. UDPgalactopyranose mutase, EC 5.4.99.9
   UDP-D-galactose(2-) → UDP-D-galacto-1,4-furanose  (cytosol)
   Genes: ERR1204069.contigs.RAST.CDS.2627

Genes: ERR1204069.contigs.RAST.CDS.281, ERR1204069.contigs.RAST.CDS.1060, ERR1204069.contigs.RAST.CDS.284, ERR1204069.contigs.RAST.CDS.283, ERR1204069.contigs.RAST.CDS.282, ERR1204069.contigs.RAST.CDS.940, ERR1204069.contigs.RAST.CDS.1563, ERR1204069.contigs.RAST.CDS.3028, ERR1204069.contigs.RAST.CDS.243, ERR1204069.contigs.RAST.CDS.2614, ERR1204069.contigs.RAST.CDS.864, ERR1204069.contigs.RAST.CDS.2048, ERR1204069.contigs.RAST.CDS.2627